L-methionine biosynthesis via salvage pathway in Megasphaera paucivorans

Class: Amino-acid biosynthesis. Proteins placed by automatic annotation (unreviewed entries).

Sub-pathway: L-methionine from S-methyl-5-thio-alpha-D-ribose 1-phosphate
Step 1 of 6: S-methyl-5-thioribose-1-phosphate isomerase (EC 5.3.1.23). Genes: mtnA (SAMN05660299_01389, A0A1G9VES8)
  5-(methylsulfanyl)-alpha-D-ribose 1-phosphate = 5-(methylsulfanyl)-D-ribulose 1-phosphate [RHEA:19989]
